Organism: Solanum tuberosum
Source: MapMan bin assignment (PLAZA 5.0)

Genes assigned to this bin (1):
- PGSC0003DMG400039263

MapMan bin: External stimuli response > symbiont > symbiosis signalling pathway > NSP1-NSP2 nodulation initiation complex > component NSP1
Identifier: 26.10.1.6.1
Parent bin: External stimuli response > symbiont > symbiosis signalling pathway > NSP1-NSP2 nodulation initiation complex
